gluconeogenesis I

Organism: Beta vulgaris subsp. vulgaris
Source: SugarbeetCyc enzyme list, placed on PMN pathways by enzyme name (computationally predicted pathway/genome database)

Reactions in order:
1. (S)-malate + NAD+ <=> oxaloacetate + NADH + H+ (EC 1.1.1.37; MALATE-DEH-RXN)
   enzyme: malate dehydrogenase, encoded by BV8_197290_SFCK, BV4_085990_RZTO, BV9_222480_FPYP, BV9_224840_ZMJW, BV1_018360_ZWGX, BV_006710_GKQG, BV2_032690_WUGF, BV3_049020_TMWD, BV5_114690_TGDS, BV3_063330_YEQM, BV5_124340_WWKD, BV6_137210_JOYW
2. oxaloacetate + ATP <=> CO2 + phosphoenolpyruvate + ADP (EC 4.1.1.49; PEPCARBOXYKIN-RXN)
   enzyme: phosphoenolpyruvate carboxykinase (ATP), encoded by BV3_049640_QMFI, BV6_152970_YGJO
3. (S)-malate + NAD+ => pyruvate + CO2 + NADH (EC 1.1.1.38; 1.1.1.39-RXN)
   no enzyme is linked to this step in the database
4. (S)-malate + NADP+ => pyruvate + CO2 + NADPH (EC 1.1.1.40; MALIC-NADP-RXN)
   enzyme: malate dehydrogenase, encoded by BV8_197290_SFCK, BV4_085990_RZTO, BV9_222480_FPYP, BV9_224840_ZMJW, BV1_018360_ZWGX, BV_006710_GKQG, BV2_032690_WUGF, BV3_049020_TMWD, BV5_114690_TGDS, BV3_063330_YEQM, BV5_124340_WWKD, BV6_137210_JOYW
5. H2O + pyruvate + ATP <=> 2 H+ + phosphate + phosphoenolpyruvate + AMP (EC 2.7.9.2; PEPSYNTH-RXN)
   no enzyme is linked to this step in the database
   follows step 3
6. phosphoenolpyruvate + H2O <=> 2-phospho-D-glycerate (EC 4.2.1.11; 2PGADEHYDRAT-RXN)
   enzyme: enolase, encoded by BV7_159530_WTFQ, BV7_160370_QRNK, BV7_172900_YJXF, BV4_085420_NGNW, BV5_113760_QPTO, BV_036670_JRIJ
   follows step 2
7. 2-phospho-D-glycerate <=> 3-phospho-D-glycerate (EC 5.4.2.12; 3PGAREARR-RXN)
   enzyme: 2,3-bisphosphoglycerate-independent phosphoglycerate mutase, encoded by BV7_156530_EQIP, BV1_000010_IIUW, BV2_025870_XMFC
8. 3-phospho-D-glycerate + ATP <=> 3-phospho-D-glyceroyl phosphate + ADP (EC 2.7.2.3; PHOSGLYPHOS-RXN)
   enzyme: phosphoglycerate kinase, encoded by BV7_161710_ASZC, BV2_038140_GCZG, BV2_038200_EZCP
9. H+ + 3-phospho-D-glyceroyl phosphate + NADH <=> D-glyceraldehyde 3-phosphate + phosphate + NAD+ (EC 1.2.1.12; GAPOXNPHOSPHN-RXN)
   enzyme: glyceraldehyde-3-phosphate dehydrogenase, encoded by BV7_162310_RPEC, BV1_014260_WAOC, BV4_094590_JFTX, BV2_047810_SMMY, BV5_110740_YGNN, BV6_151550_NZQF
10. glycerone phosphate <=> D-glyceraldehyde 3-phosphate (EC 5.3.1.1; TRIOSEPISOMERIZATION-RXN)
   enzyme: triose-phosphate isomerase, encoded by BV7_173820_JRWK, BV9_214650_TDAY, BV2_024780_OACF
   follows step 11
11. glycerone phosphate + D-glyceraldehyde 3-phosphate <=> β-D-fructofuranose 1,6-bisphosphate (EC 4.1.2.13; F16ALDOLASE-RXN)
   enzyme: fructose-bisphosphate aldolase, encoded by BV7_159930_UGDI, BV7_160160_NQKH, BV4_078150_CGXU, BV9_216490_WFFM, BV4_091040_CYUU, BV6_129880_FSKG
   follows step 9
12. β-D-fructofuranose 1,6-bisphosphate + H2O => β-D-fructofuranose 6-phosphate + phosphate (EC 3.1.3.11; F16BDEPHOS-RXN; location: periplasm (sensu Gram-negative Bacteria), cytosol)
   enzyme: fructose-1,6-bisphosphatase, encoded by BV4_083350_JSXG, BV9_221420_OHEA, BV1_011460_NXHK, BV5_111310_QXKS, BV5_111330_KHQY, BV5_111340_GRXO
13. β-D-fructofuranose 6-phosphate <=> α-D-glucose 6-phosphate (EC 5.3.1.9; PGLUCISOM-RXN)
   enzyme: glucose-6-phosphate isomerase, encoded by BV1_007880_SNQY, BV5_108180_QTNI

Genes (49): BV8_197290_SFCK, BV4_085990_RZTO, BV9_222480_FPYP, BV9_224840_ZMJW, BV1_018360_ZWGX, BV_006710_GKQG, BV2_032690_WUGF, BV3_049020_TMWD, BV5_114690_TGDS, BV3_063330_YEQM, BV5_124340_WWKD, BV6_137210_JOYW, BV3_049640_QMFI, BV6_152970_YGJO, BV7_159530_WTFQ, BV7_160370_QRNK, BV7_172900_YJXF, BV4_085420_NGNW, BV5_113760_QPTO, BV_036670_JRIJ, BV7_156530_EQIP, BV1_000010_IIUW, BV2_025870_XMFC, BV7_161710_ASZC, BV2_038140_GCZG, BV2_038200_EZCP, BV7_162310_RPEC, BV1_014260_WAOC, BV4_094590_JFTX, BV2_047810_SMMY, BV5_110740_YGNN, BV6_151550_NZQF, BV7_173820_JRWK, BV9_214650_TDAY, BV2_024780_OACF, BV7_159930_UGDI, BV7_160160_NQKH, BV4_078150_CGXU, BV9_216490_WFFM, BV4_091040_CYUU, BV6_129880_FSKG, BV4_083350_JSXG, BV9_221420_OHEA, BV1_011460_NXHK, BV5_111310_QXKS, BV5_111330_KHQY, BV5_111340_GRXO, BV1_007880_SNQY, BV5_108180_QTNI

Identifier: GLUCONEO-PWY
Pathway class: Gluconeogenesis
Linked pathways: (S)-malate -> acetyl-CoA + H2O + glyoxylate => H+ + (S)-malate + coenzyme A
Evidence in the reference record: experimental

Summary (from the reference record of this pathway):
Gluconeogenesis is the generation of glucose from non-sugar carbon substrates like pyruvate, lactate, glycerol and a variety of amino acids. The conversion of amino acids into sugars occurs through the release of acetyl-CoA during their oxidation (e.g. fatty acid β-oxidation II (peroxisome)), which is then converted into oxaloacetate via the glyoxylate cycle. Pyruvate orthophosphate dikinase (PPDK), which catalyzes the conversion of pyruvate into phosphoenolpyruvate (PEP), is known for its role in C4 photosynthesis but has no established function in C3 plants. In Arabidopsis thaliana, one gene is thought to encode this enzyme. It has been proposed that it might provide a source of PEP to gluconeogenesis although this remains to be ascertained [PMID 16915520]. Although many of the steps in the gluconeogenesis pathways are shared with those of the glycolysis IV (plant cytosol), gluconeogenesis cannot be considered as a reversible occurrence of glycolysis because the three irreversible steps in glycolysis are bypassed in gluconeogenesis. Indeed, this mechanism ensures that both pathways do not function at the same time. One of these bypasses is the conversion step from fructose 1,6-bisphosphate to β-D-fructofuranose 6-phosphate: the glycolytic reaction is irreversibly catalyzed by phosphofructokinase, whereas, in gluconeogenesis, this is performed by a fructose-1.6-bisphosphatase. Further details concerning the regulation of gluconeogenesis/glycolysis can be found in. Note: The existence of this pathway in poplar has been computationally predicted. A preliminary review by a curator, based on various criteria, indicates that the pathway might be relevant in poplar. Nevertheless, the existence of this pathway in poplar has not been experimentally verified. For more information on the pathway please refer to the corresponding PlantCyc pathway linked to this page.
